Organism: Citrus clementina
Source: MapMan bin assignment (PLAZA 5.0)

Eta (1):
LOC18051479

Theta (1):
LOC18054529

Kappa (1):
- LOC18035236 (DNA polymerase kappa)

Lambda (1):
- LOC18045197 (DNA polymerase lambda)

Subgroup 5 (1):
- LOC18035461 (DNA repair protein REV1)

Zeta heterodimer (2):
- LOC18040236 (DNA polymerase zeta catalytic subunit)
- LOC18046033 (DNA polymerase zeta processivity subunit)

MapMan bin: DNA damage response > DNA repair polymerase activities
Identifier: 14.2
Parent bin: DNA damage response
Child terms with annotated genes: DNA damage response > DNA repair polymerase activities > DNA polymerase eta (POLH) (1); DNA damage response > DNA repair polymerase activities > DNA polymerase theta (TEB) (1); DNA damage response > DNA repair polymerase activities > DNA polymerase kappa (POLK) (1); DNA damage response > DNA repair polymerase activities > DNA polymerase lambda (POLL) (1); DNA damage response > DNA repair polymerase activities > DNA polymerase (REV1) (1); DNA damage response > DNA repair polymerase activities > DNA polymerase zeta heterodimer (2)
